Pathway: Riboflavin metabolism - Halosimplex rubrum
KEGG pathway hrr00740
Organism: Halosimplex rubrum (Prokaryotes > Archaea > Methanobacteriota > Halosimplex)
Genes are placed on KEGG's reference pathway by orthology. The organism may not use every step.
Class: Metabolism > Metabolism of cofactors and vitamins

Riboflavin biosynthesis, fungi, GTP => riboflavin/FMN/FAD (module M00911, partly present)
1) GTP => 2,5-Diamino-6-(5-phospho-D-ribosylamino)pyrimidin-4(3H)-one. Reaction R00425. No gene is listed for this step.
2) 2,5-Diamino-6-(5-phospho-D-ribosylamino)pyrimidin-4(3H)-one => 2,5-Diamino-6-(5-phospho-D-ribitylamino)pyrimidin-4(3H)-one. 2,5-Diamino-6-(5-phospho-D-ribosylamino)pyrimidin-4(3H)-one + NADH + H+ <=> 2,5-Diamino-6-(5-phospho-D-ribitylamino)pyrimidin-4(3H)-one + NAD+ (R09375, EC 1.1.1.302). Catalysed by 2,5-diamino-6-(ribosylamino)-4(3H)-pyrimidinone 5'-phosphate reductase: HZS55_18550. Alternatively: 2,5-Diamino-6-(5-phospho-D-ribosylamino)pyrimidin-4(3H)-one + NADPH + H+ <=> 2,5-Diamino-6-(5-phospho-D-ribitylamino)pyrimidin-4(3H)-one + NADP+ (R09376, EC 1.1.1.302). Catalysed by 2,5-diamino-6-(ribosylamino)-4(3H)-pyrimidinone 5'-phosphate reductase: HZS55_18550.
3) 2,5-Diamino-6-(5-phospho-D-ribitylamino)pyrimidin-4(3H)-one => 5-Amino-6-(5'-phospho-D-ribitylamino)uracil. Reaction R09377. No gene is listed for this step.
4) 5-Amino-6-(5'-phospho-D-ribitylamino)uracil => 5-Amino-6-(1-D-ribitylamino)uracil. 5-Amino-6-(5'-phospho-D-ribitylamino)uracil + H2O <=> 5-Amino-6-(1-D-ribitylamino)uracil + Orthophosphate (R07280, EC 3.1.3.104). Catalysed by FMN hydrolase / 5-amino-6-(5-phospho-D-ribitylamino)uracil phosphatase: HZS55_12620.
5) New starting compound: D-Ribulose 5-phosphate => L-3,4-Dihydroxybutan-2-one 4-phosphate. D-Ribulose 5-phosphate <=> L-3,4-Dihydroxybutan-2-one 4-phosphate + Formate (R07281, EC 4.1.99.12). Catalysed by 3,4-dihydroxy 2-butanone 4-phosphate synthase: ribB (HZS55_01450).
6) 5-Amino-6-(1-D-ribitylamino)uracil + L-3,4-Dihydroxybutan-2-one 4-phosphate => 6,7-Dimethyl-8-(D-ribityl)lumazine. 5-Amino-6-(1-D-ribitylamino)uracil + L-3,4-Dihydroxybutan-2-one 4-phosphate <=> 6,7-Dimethyl-8-(D-ribityl)lumazine + 2 H2O + Orthophosphate (R04457, EC 2.5.1.78). Catalysed by 6,7-dimethyl-8-ribityllumazine synthase: HZS55_07190, HZS55_10525.
7) 6,7-Dimethyl-8-(D-ribityl)lumazine => Riboflavin. 2 6,7-Dimethyl-8-(D-ribityl)lumazine <=> Riboflavin + 5-Amino-6-(1-D-ribitylamino)uracil (R00066, EC 2.5.1.9). Catalysed by riboflavin synthase: HZS55_00515.
8) Riboflavin => FMN. Reaction R00549. No gene is listed for this step.
9) FMN => FAD. ATP + FMN <=> Diphosphate + FAD (R00161, EC 2.7.7.2). Catalysed by FAD synthetase: HZS55_10510.

Further reactions
- GTP => 2-Amino-5-formylamino-6-(5-phospho-D-ribosylamino)pyrimidin-4(3H)-one. GTP + 3 H2O <=> 2-Amino-5-formylamino-6-(5-phospho-D-ribosylamino)pyrimidin-4(3H)-one + 2 Orthophosphate (R07306, EC 3.5.4.29). Catalysed by GTP cyclohydrolase IIa: HZS55_16335.
- FMN => Riboflavin. FMN + H2O <=> Riboflavin + Orthophosphate (R00548, EC 3.1.3.102). Catalysed by FMN hydrolase / 5-amino-6-(5-phospho-D-ribitylamino)uracil phosphatase: HZS55_12620.
- Riboflavin => FMN. CTP + Riboflavin <=> CDP + FMN (R08574, EC 2.7.1.161). Catalysed by riboflavin kinase, archaea type: HZS55_01455.
- Dimethylallyl diphosphate => Dimethylallyl phosphate. Dimethylallyl diphosphate + H2O <=> Dimethylallyl phosphate + Orthophosphate (R12896, EC 3.6.1.-). Catalysed by ADP-ribose diphosphatase: HZS55_02080, HZS55_02085, HZS55_02090, HZS55_06685.
